Organism: Ceratophyllum demersum
Source: MapMan bin assignment (PLAZA 5.0)

Subcomplex A (5):
CDE02G1359, CDE07G1209, CDE08G0468, CDE08G0899, CDE05G1013

Subcomplex B (9):
CDE01G0333, CDE02G3919, CDE02G4790, CDE04G0143, CDE05G0791, CDE05G0809, CDE05G3425, CDE06G0695, CDE09G1053

Lumen subcomplex L (3):
CDE05G0607 CDE06G0310 CDE07G1248

Electron donor-binding subcomplex E (6):
CDE02G4331, CDE03G0427, CDE06G1148, CDE06G2320, CDE07G0202, CDE08G1358

Assembly and maintenance (16):
CDE05G2705, CDE08G1067, CDE02G4790, CDE05G1938, CDE09G1316, CDE12G0519, CDE07G1374, CDE06G0995, CDE01G0828, CDE01G0264, CDE10G1057, CDE10G0935, CDE05G2207, CDE05G0960, CDE04G1327, CDE11G0483

MapMan bin: Photosynthesis > photophosphorylation > chlororespiration > NADH dehydrogenase-like (NDH) complex
Identifier: 1.1.8.1
Parent bin: Photosynthesis > photophosphorylation > chlororespiration
Child terms with annotated genes: Photosynthesis > photophosphorylation > chlororespiration > NADH dehydrogenase-like (NDH) complex > subcomplex A (5); Photosynthesis > photophosphorylation > chlororespiration > NADH dehydrogenase-like (NDH) complex > subcomplex B (9); Photosynthesis > photophosphorylation > chlororespiration > NADH dehydrogenase-like (NDH) complex > lumen subcomplex L (3); Photosynthesis > photophosphorylation > chlororespiration > NADH dehydrogenase-like (NDH) complex > electron donor-binding subcomplex E (6); Photosynthesis > photophosphorylation > chlororespiration > NADH dehydrogenase-like (NDH) complex > assembly and maintenance (16)
